Organism: Lampropedia puyangensis. Proteins placed by automatic annotation (unreviewed entries).

Sub-pathway: (S)-tetrahydrodipicolinate from L-aspartate
Step 1 of 4: aspartate kinase (EC 2.7.2.4). Genes: E9531_16145 (A0A4V4GQ13)
  L-aspartate + ATP = 4-phospho-L-aspartate + ADP [RHEA:23776]
Step 2 of 4: aspartate-semialdehyde dehydrogenase (EC 1.2.1.11). Genes: asd (E9531_11380, A0A4V4GQW7)
  L-aspartate 4-semialdehyde + phosphate + NADP(+) = 4-phospho-L-aspartate + NADPH + H(+) [RHEA:24284]
Step 3 of 4: 4-hydroxy-tetrahydrodipicolinate synthase (EC 4.3.3.7). Genes: dapA (E9531_01365, A0A4S8FCE3)
  L-aspartate 4-semialdehyde + pyruvate = (2S,4S)-4-hydroxy-2,3,4,5-tetrahydrodipicolinate + H2O + H(+) [RHEA:34171]
Step 4 of 4: 4-hydroxy-tetrahydrodipicolinate reductase (EC 1.17.1.8). Genes: dapB (E9531_11080, A0A4S8EZC7)
  (S)-2,3,4,5-tetrahydrodipicolinate + NADP(+) + H2O = (2S,4S)-4-hydroxy-2,3,4,5-tetrahydrodipicolinate + NADPH + H(+) [RHEA:35331]
  (S)-2,3,4,5-tetrahydrodipicolinate + NAD(+) + H2O = (2S,4S)-4-hydroxy-2,3,4,5-tetrahydrodipicolinate + NADH + H(+) [RHEA:35323]

Sub-pathway: LL-2,6-diaminopimelate from (S)-tetrahydrodipicolinate (succinylase route)
Step 1 of 3: 2,3,4,5-tetrahydropyridine-2,6-dicarboxylate N-succinyltransferase (EC 2.3.1.117). Genes: dapD (E9531_07335, A0A4S8F5W8)
  (S)-2,3,4,5-tetrahydrodipicolinate + succinyl-CoA + H2O = (S)-2-succinylamino-6-oxoheptanedioate + CoA [RHEA:17325]
Step 3 of 3: succinyl-diaminopimelate desuccinylase (EC 3.5.1.18). Genes: dapE (E9531_07345, A0A4S8F5V3)
  N-succinyl-(2S,6S)-2,6-diaminopimelate + H2O = (2S,6S)-2,6-diaminopimelate + succinate [RHEA:22608]

Sub-pathway: DL-2,6-diaminopimelate from LL-2,6-diaminopimelate
Step 1 of 1: diaminopimelate epimerase (EC 5.1.1.7). Genes: dapF (E9531_05050, A0A4S8FB85)
  (2S,6S)-2,6-diaminopimelate = meso-2,6-diaminopimelate [RHEA:15393]

Sub-pathway: L-lysine from DL-2,6-diaminopimelate
Step 1 of 1: diaminopimelate decarboxylase (EC 4.1.1.20). Genes: lysA (E9531_12035, A0A4S8F0W9)
  meso-2,6-diaminopimelate + H(+) = L-lysine + CO2 [RHEA:15101]

Pathway: L-lysine biosynthesis via DAP pathway (amino-acid biosynthesis) in Lampropedia puyangensis.
